Organism: Thermosporothrix hazakensis. Proteins placed by automatic annotation (unreviewed entries).

Sub-pathway: spermidine from putrescine
Step 1 of 1: spermidine synthase (EC 2.5.1.16). Genes: speE (EI42_05451, A0A326TYU6)
  S-adenosyl 3-(methylsulfanyl)propylamine + putrescine = S-methyl-5'-thioadenosine + spermidine + H(+) [RHEA:12721]

Pathway: spermidine biosynthesis (amine and polyamine biosynthesis) in Thermosporothrix hazakensis.
